One subsystem of Path2Models BMID000000141750, a genome-scale metabolic model of gamma proteobacterium HdN1: 28 reactions and 43 genes.
The model assigns no subsystems; reactions are grouped by the KEGG pathway of their KEGG reaction, so a group may be only a fragment of its pathway. Arrows are two-way because the pipeline did not curate directions.

1. isocitrate hydro-lyase (cis-aconitate-forming), EC 4.2.1.3
   H2O + cis-aconitate(3-) ⇌ isocitrate(3-)  (intracellular)
   Genes: HDN1F_07800 or HDN1F_16460

2. isocitrate glyoxylate-lyase (succinate-forming), EC 4.1.3.1
   isocitrate(3-) ⇌ succinate(2-) + glyoxylate  (intracellular)
   Genes: HDN1F_34200

3. acetyl-CoA:glyoxylate C-acetyltransferase (thioester-hydrolysing, carboxymethyl-forming), EC 2.3.3.9, 4.1.3.2
   H2O + acetyl-CoA(4-) + glyoxylate ⇌ H(+) + CoA + (S)-malate  (intracellular)
   Genes: HDN1F_34380 or MetaCyc_GIWA_3491_MONOMER

4. (S)-malate:NAD+ oxidoreductase, EC 1.1.1.299, 1.1.1.37, 1.1.1.38
   H(+) + NADH(2-) + oxaloacetate ⇌ NAD(+) + (S)-malate  (intracellular)
   Genes: HDN1F_34290

5. D-Glycerate:NAD+ 2-oxidoreductase, EC 1.1.1.26, 1.1.1.29, 1.1.1.79, 1.1.1.81
   H(+) + NADH(2-) + 3-hydroxypyruvate ⇌ D-glycerate + NAD(+)  (intracellular)
   Genes: HDN1F_14010 or MetaCyc_GIWA_1437_MONOMER

6. (R)-Glycerate:NAD+ oxidoreductase, EC 1.1.1.-, 1.1.1.60
   H(+) + NADH(2-) + 2-hydroxy-3-oxopropanoate ⇌ D-glycerate + NAD(+)  (intracellular)
   Genes: HDN1F_15570 or MetaCyc_GIWA_1595_MONOMER

7. (R)-Glycerate:NADP+ oxidoreductase, EC 1.1.1.60
   H(+) + 2-hydroxy-3-oxopropanoate + NADPH ⇌ D-glycerate + NADP(+)  (intracellular)
   Genes: HDN1F_15570 or MetaCyc_GIWA_1595_MONOMER

8. D-Glycerate:NADP+ 2-oxidoreductase, EC 1.1.1.79, 1.1.1.81, 1.1.1.92
   H(+) + 3-hydroxypyruvate + NADPH ⇌ D-glycerate + NADP(+)  (intracellular)
   Genes: HDN1F_14010

9. glycolate:NADP+ oxidoreductase, EC 1.1.1.26, 1.1.1.79
   H(+) + NADPH + glyoxylate ⇌ glycolate + NADP(+)  (intracellular)
   Genes: HDN1F_14010 or HDN1F_36910

10. Glycolate:oxygen 2-oxidoreductase, EC 1.1.3.-, 1.1.3.15
   hydrogen peroxide + glyoxylate ⇌ glycolate + dioxygen  (intracellular)
   Genes: HDN1F_36910 or HDN1F_14010

11. 2-Phosphoglycolate phosphohydrolase, EC 3.1.3.18
   H2O + 2-phosphonatoglycolate(3-) ⇌ glycolate + phosphate  (intracellular)
   Genes: HDN1F_08750 or HDN1F_13130 or HDN1F_20960 or HDN1F_33220 or MetaCyc_GIWA_2141_MONOMER

12. Glycolate:NAD+ oxidoreductase, EC 1.1.1.26, 1.1.1.29, 1.1.1.79
   H(+) + NADH(2-) + glyoxylate ⇌ glycolate + NAD(+)  (intracellular)
   Genes: HDN1F_14010 or HDN1F_36910

13. glycolate:acceptor 2-oxidoreductase, EC 1.1.99.14
   AH2 + glyoxylate ⇌ glycolate + an oxidized electron acceptor  (intracellular)
   Genes: HDN1F_14010 or HDN1F_36910

14. methylsuccinyl-CoA:acceptor 2,3-oxidoreductase
   AH2 + mesaconyl-C1-CoA ⇌ methylsuccinyl-CoA + an oxidized electron acceptor  (intracellular)
   Genes: HDN1F_16010

15. (2R)-ethylmalonyl-CoA CoA-carbonylmutase
   (S)-ethylmalonyl-CoA ⇌ methylsuccinyl-CoA  (intracellular)
   Genes: HDN1F_15990

16. glycine synthase, EC 1.4.4.2, 1.8.1.4, 2.1.2.10
   glycine + (6S)-5,6,7,8-tetrahydrofolate + NAD(+) ⇌ NADH(2-) + CO(2) + NH4(+) + (6R)-5,10-methylenetetrahydrofolate  (intracellular)
   Genes: HDN1F_01260 or HDN1F_01250 or MetaCyc_GIWA_130_MONOMER

17. 5,10-Methylenetetrahydrofolate:glycine hydroxymethyltransferase, EC 2.1.2.1
   (6R)-5,10-methylenetetrahydrofolate + H2O + glycine ⇌ L-serine + (6S)-5,6,7,8-tetrahydrofolate  (intracellular)
   Genes: HDN1F_25330 or HDN1F_01250 or MetaCyc_GIWA_2581_MONOMER

18. L-Serine:glyoxylate aminotransferase, EC 2.6.1.45
   L-serine + glyoxylate ⇌ glycine + 3-hydroxypyruvate  (intracellular)
   Genes: HDN1F_25330

19. 10-Formyltetrahydrofolate amidohydrolase, EC 3.5.1.10
   H2O + 10-formyltetrahydrofolate(2-) ⇌ H(+) + formate + (6S)-5,6,7,8-tetrahydrofolate  (intracellular)
   Genes: HDN1F_15020 or MetaCyc_GIWA_1540_MONOMER

20. L-Glutamate:ammonia ligase (ADP-forming), EC 6.3.1.2
   H(+) + L-glutamine zwitterion + ADP + phosphate ⇌ NH4(+) + ATP + L-glutamate  (intracellular)
   Genes: HDN1F_07370 or HDN1F_30770 or MetaCyc_GIWA_754_MONOMER or MetaCyc_GIWA_3127_MONOMER

21. L-glutamate:ferredoxin oxidoreductase (transaminating), EC 1.4.7.1
   2 H(+) + 2 reduced ferredoxin + 2-oxoglutarate + L-glutamine zwitterion ⇌ 2 oxidized ferredoxin + 2 L-glutamate  (intracellular)
   Genes: MetaCyc_GIWA_3121_MONOMER

22. hydrogen-peroxide:hydrogen-peroxide oxidoreductase, EC 1.11.1.21, 1.11.1.6
   2 H2O + dioxygen ⇌ 2 hydrogen peroxide  (intracellular)
   Genes: HDN1F_12050 or MetaCyc_GIWA_1240_MONOMER

23. citrate hydro-lyase (cis-aconitate-forming), EC 4.2.1.3, 4.2.1.4
   H2O + cis-aconitate(3-) ⇌ citrate  (intracellular)
   Genes: HDN1F_07800 or HDN1F_16460 or MetaCyc_GIWA_798_MONOMER or MetaCyc_GIWA_1685_MONOMER

24. acetyl-CoA:oxaloacetate C-acetyltransferase (thioester-hydrolysing), EC 2.3.3.1, 2.3.3.3, 4.1.3.7
   H2O + acetyl-CoA(4-) + oxaloacetate ⇌ H(+) + CoA + citrate  (intracellular)
   Genes: HDN1F_15580 or MetaCyc_GIWA_1596_MONOMER

25. Acetyl-CoA:acetyl-CoA C-acetyltransferase, EC 2.3.1.16, 2.3.1.9
   CoA + acetoacetyl-CoA(4-) ⇌ 2 acetyl-CoA(4-)  (intracellular)
   Genes: HDN1F_02510 or HDN1F_09000 or HDN1F_27460 or HDN1F_30390 or HDN1F_32080

26. (R)-Methylmalonyl-CoA CoA-carbonylmutase, EC 5.4.99.2
   succinyl-CoA(5-) ⇌ (R)-methylmalonyl-CoA(5-)  (intracellular)
   Genes: HDN1F_34650

27. R05076
   H2O + mesaconyl-C1-CoA ⇌ (2R,3S)-β-methylmalyl-CoA  (intracellular)
   Genes: HDN1F_16000

28. (3R)-3-Hydroxybutanoyl-CoA hydro-lyase, EC 1.1.1.36, 4.2.1.55
   H2O + crotonoyl-CoA(4-) ⇌ (R)-3-hydroxybutanoyl-CoA(4-)  (intracellular)

Genes: HDN1F_07800, HDN1F_16460, MetaCyc_GIWA_798_MONOMER, MetaCyc_GIWA_1685_MONOMER, HDN1F_15580, MetaCyc_GIWA_1596_MONOMER, HDN1F_34290, HDN1F_02510, HDN1F_09000, HDN1F_27460, HDN1F_30390, HDN1F_32080, HDN1F_07370, HDN1F_30770, MetaCyc_GIWA_754_MONOMER, MetaCyc_GIWA_3127_MONOMER, HDN1F_14010, MetaCyc_GIWA_1437_MONOMER, HDN1F_25330, HDN1F_01250, MetaCyc_GIWA_2581_MONOMER, HDN1F_34650, HDN1F_34380, MetaCyc_GIWA_3491_MONOMER, HDN1F_34200, HDN1F_15020, MetaCyc_GIWA_1540_MONOMER, HDN1F_36910, HDN1F_15570, MetaCyc_GIWA_1595_MONOMER, HDN1F_08750, HDN1F_13130, HDN1F_20960, HDN1F_33220, MetaCyc_GIWA_2141_MONOMER, HDN1F_15990, HDN1F_16010, HDN1F_16000, HDN1F_01260, MetaCyc_GIWA_130_MONOMER, HDN1F_12050, MetaCyc_GIWA_1240_MONOMER, MetaCyc_GIWA_3121_MONOMER

Subsystem: Glyoxylate and dicarboxylate metabolism